Histidine metabolism - Marinobacter nauticus ATCC 49840
KEGG pathway mhc00340
Organism: Marinobacter nauticus ATCC 49840 (Prokaryotes > Bacteria > other Gammaproteobacteria > Marinobacter)
The steps and any description are KEGG's general ones. This genome's genes are matched to them by orthology.
Class: Metabolism > Amino acid metabolism

[Histidine biosynthesis, PRPP => histidine (module M00026, complete in this genome)]
(1) 5-Phospho-alpha-D-ribose 1-diphosphate <=> 1-(5-Phospho-D-ribosyl)-ATP. 1-(5-Phospho-D-ribosyl)-ATP + Diphosphate <=> ATP + 5-Phospho-alpha-D-ribose 1-diphosphate (R01071, EC 2.4.2.17). Catalysed by ATP phosphoribosyltransferase: hisG (MARHY2586); ATP phosphoribosyltransferase regulatory subunit: hisZ (MARHY2653).
(2) 1-(5-Phospho-D-ribosyl)-ATP => Phosphoribosyl-AMP. 1-(5-Phospho-D-ribosyl)-ATP + H2O <=> Phosphoribosyl-AMP + Diphosphate (R04035, EC 3.6.1.31). Catalysed by phosphoribosyl-ATP pyrophosphohydrolase: hisE (MARHY3298).
(3) Phosphoribosyl-AMP => 5-(5-Phospho-D-ribosylaminoformimino)-1-(5-phosphoribosyl)-imidazole-4-carboxamide. Phosphoribosyl-AMP + H2O <=> 5-(5-Phospho-D-ribosylaminoformimino)-1-(5-phosphoribosyl)-imidazole-4-carboxamide (R04037, EC 3.5.4.19). Catalysed by phosphoribosyl-AMP cyclohydrolase: hisI (MARHY3297).
(4) 5-(5-Phospho-D-ribosylaminoformimino)-1-(5-phosphoribosyl)-imidazole-4-carboxamide <=> N-(5'-Phospho-D-1'-ribulosylformimino)-5-amino-1-(5''-phospho-D-ribosyl)-4-imidazolecarboxamide (R04640, EC 5.3.1.16). Catalysed by phosphoribosylformimino-5-aminoimidazole carboxamide ribotide isomerase: hisA (MARHY3111).
(5) N-(5'-Phospho-D-1'-ribulosylformimino)-5-amino-1-(5''-phospho-D-ribosyl)-4-imidazolecarboxamide => D-erythro-1-(Imidazol-4-yl)glycerol 3-phosphate. N-(5'-Phospho-D-1'-ribulosylformimino)-5-amino-1-(5''-phospho-D-ribosyl)-4-imidazolecarboxamide + L-Glutamine <=> D-erythro-1-(Imidazol-4-yl)glycerol 3-phosphate + 1-(5'-Phosphoribosyl)-5-amino-4-imidazolecarboxamide + L-Glutamate (R04558, EC 4.3.2.10). Catalysed by imidazole glycerol-phosphate synthase subunit HisF: hisF (MARHY3110); imidazole glycerol-phosphate synthase subunit HisH: hisH (MARHY3112).
(6) D-erythro-1-(Imidazol-4-yl)glycerol 3-phosphate => 3-(Imidazol-4-yl)-2-oxopropyl phosphate. D-erythro-1-(Imidazol-4-yl)glycerol 3-phosphate <=> 3-(Imidazol-4-yl)-2-oxopropyl phosphate + H2O (R03457, EC 4.2.1.19). Catalysed by imidazoleglycerol-phosphate dehydratase: hisB (MARHY3113).
(7) 3-(Imidazol-4-yl)-2-oxopropyl phosphate <=> L-Histidinol phosphate. L-Histidinol phosphate + 2-Oxoglutarate <=> 3-(Imidazol-4-yl)-2-oxopropyl phosphate + L-Glutamate (R03243, EC 2.6.1.9). Catalysed by histidinol-phosphate aminotransferase: hisC (MARHY2584), MARHY2257.
(8) L-Histidinol phosphate => L-Histidinol. Reaction R03013. No gene is listed for this step.
(9) L-Histidinol => L-Histidinal. L-Histidinol + NAD+ <=> L-Histidinal + NADH + H+ (R03012, EC 1.1.1.23). Catalysed by histidinol dehydrogenase: hisD (MARHY2585).
(10) L-Histidinal => L-Histidine. L-Histidinal + H2O + NAD+ <=> L-Histidine + NADH + H+ (R01163, EC 1.1.1.23). Catalysed by histidinol dehydrogenase: hisD.

[Further reactions]
* Imidazole-4-acetaldehyde => Imidazole-4-acetate. Imidazole-4-acetaldehyde + NAD+ + H2O <=> Imidazole-4-acetate + NADH + H+ (R04065, EC 1.2.1.3). Catalysed by aldehyde dehydrogenase (NAD+): alkH (MARHY2845).

[Modules complete in this genome]
* Histidine biosynthesis, PRPP => histidine (M00026)
